Porphyrin metabolism - Hydrogenophaga taeniospiralis
KEGG pathway htn00860
Organism: Hydrogenophaga taeniospiralis (Prokaryotes > Bacteria > Betaproteobacteria > Hydrogenophaga)
Projected from a reference pathway through KEGG orthologs, so not all of it need apply to this organism.
Class: Metabolism > Metabolism of cofactors and vitamins

Heme biosynthesis, plants and bacteria, glutamate => heme (module M00121, complete in this genome):
1. L-Glutamate => L-Glutamyl-tRNA(Glu). tRNA(Glu) + L-Glutamate + ATP <=> L-Glutamyl-tRNA(Glu) + Diphosphate + AMP (R05578, EC 6.1.1.17). Catalysed by glutamyl-tRNA synthetase: KI616_08310.
2. L-Glutamyl-tRNA(Glu) => (S)-4-Amino-5-oxopentanoate. L-Glutamyl-tRNA(Glu) + NADPH + H+ <=> (S)-4-Amino-5-oxopentanoate + tRNA(Glu) + NADP+ (R04109, EC 1.2.1.70). Catalysed by glutamyl-tRNA reductase: hemA (KI616_06680).
3. (S)-4-Amino-5-oxopentanoate => 5-Aminolevulinate. 5-Aminolevulinate <=> (S)-4-Amino-5-oxopentanoate (R02272, EC 5.4.3.8). Catalysed by glutamate-1-semialdehyde 2,1-aminomutase: hemL (KI616_04670), KI616_13510, KI616_16530, KI616_20930.
4. 5-Aminolevulinate => Porphobilinogen. 2 5-Aminolevulinate <=> Porphobilinogen + 2 H2O (R00036, EC 4.2.1.24). Catalysed by porphobilinogen synthase: hemB (KI616_02090).
5. Porphobilinogen => Hydroxymethylbilane. 4 Porphobilinogen + H2O <=> Hydroxymethylbilane + 4 Ammonia (R00084, EC 2.5.1.61). Catalysed by hydroxymethylbilane synthase: hemC (KI616_20095).
6. Hydroxymethylbilane => Uroporphyrinogen III. Hydroxymethylbilane <=> Uroporphyrinogen III + H2O (R03165, EC 4.2.1.75). Catalysed by uroporphyrinogen III methyltransferase / synthase: KI616_20085.
7. Uroporphyrinogen III => Coproporphyrinogen III. Uroporphyrinogen III <=> Coproporphyrinogen III + 4 CO2 (R03197, EC 4.1.1.37). Catalysed by uroporphyrinogen decarboxylase: hemE (KI616_24140).
8. Coproporphyrinogen III => Protoporphyrinogen IX. Coproporphyrinogen III + Oxygen <=> Protoporphyrinogen IX + 2 CO2 + 2 H2O (R03220, EC 1.3.3.3). Catalysed by coproporphyrinogen III oxidase: hemF (KI616_12620). Alternatively: Coproporphyrinogen III + 2 S-Adenosyl-L-methionine <=> Protoporphyrinogen IX + 2 CO2 + 2 L-Methionine + 2 5'-Deoxyadenosine (R06895, EC 1.3.98.3). Catalysed by oxygen-independent coproporphyrinogen III oxidase: hemN (KI616_11010).
9. Protoporphyrinogen IX => Protoporphyrin. Protoporphyrinogen IX + 3 Acceptor <=> Protoporphyrin + 3 Reduced acceptor (R12605, EC 1.3.99.-). Catalysed by protoporphyrinogen IX oxidase: KI616_02100.
10. Protoporphyrin => Heme. Protoporphyrin + Fe2+ <=> Heme + 2 H+ (R00310, EC 4.98.1.1). Catalysed by protoporphyrin/coproporphyrin ferrochelatase: hemH (KI616_10745).

Cobalamin biosynthesis, cobyrinate a,c-diamide => cobalamin (module M00122, complete in this genome):
1. Cob(II)yrinate a,c diamide => Adenosyl cobyrinate a,c diamide. 2 ATP + 2 Cob(II)yrinate a,c diamide + [Reduced NADPH---hemoprotein reductase] <=> 2 Triphosphate + 2 Adenosyl cobyrinate a,c diamide + [Oxidized NADPH---hemoprotein reductase] (R12184, EC 2.5.1.17). Catalysed by cob(I)alamin adenosyltransferase: KI616_00705; cob(I)alamin adenosyltransferase: cobO (KI616_14450).
2. Adenosyl cobyrinate a,c diamide => Adenosyl cobyrinate hexaamide. Adenosyl cobyrinate a,c diamide + 4 L-Glutamine + 4 ATP + 4 H2O <=> Adenosyl cobyrinate hexaamide + 4 L-Glutamate + 4 Orthophosphate + 4 ADP (R05225, EC 6.3.5.10). Catalysed by adenosylcobyric acid synthase: KI616_14390.
3. Adenosyl cobyrinate hexaamide => Adenosyl cobinamide. ATP + Adenosyl cobyrinate hexaamide + (R)-1-Aminopropan-2-ol <=> ADP + Orthophosphate + Adenosyl cobinamide (R07302, EC 6.3.1.10). Catalysed by adenosylcobinamide-phosphate synthase: KI616_08590, cobD (KI616_14435).
4. Adenosyl cobinamide => Adenosyl cobinamide phosphate. Adenosyl cobinamide + ATP <=> Adenosyl cobinamide phosphate + ADP (R05221, EC 2.7.1.156). Catalysed by adenosylcobinamide kinase / adenosylcobinamide-phosphate guanylyltransferase: KI616_14470. Alternatively: Adenosyl cobinamide + GTP <=> Adenosyl cobinamide phosphate + GDP (R06558, EC 2.7.1.156). Catalysed by adenosylcobinamide kinase / adenosylcobinamide-phosphate guanylyltransferase: KI616_14470.
  Alternative to steps 3-4: Adenosyl cobyrinate hexaamide => Adenosyl cobinamide phosphate. Adenosyl cobyrinate hexaamide + D-1-Aminopropan-2-ol O-phosphate + ATP <=> Adenosyl cobinamide phosphate + ADP + Orthophosphate (R06529, EC 6.3.1.10). Catalysed by adenosylcobinamide-phosphate synthase: KI616_08590, cobD.
5. Adenosyl cobinamide phosphate => Adenosine-GDP-cobinamide. Adenosyl cobinamide phosphate + GTP <=> Adenosine-GDP-cobinamide + Diphosphate (R05222, EC 2.7.7.62). Catalysed by adenosylcobinamide kinase / adenosylcobinamide-phosphate guanylyltransferase: KI616_14470.
6. New starting compound: Dimethylbenzimidazole => N1-(5-Phospho-alpha-D-ribosyl)-5,6-dimethylbenzimidazole. Nicotinate D-ribonucleotide + Dimethylbenzimidazole <=> Nicotinate + N1-(5-Phospho-alpha-D-ribosyl)-5,6-dimethylbenzimidazole + H+ (R04148, EC 2.4.2.21). Catalysed by nicotinate-nucleotide--dimethylbenzimidazole phosphoribosyltransferase: KI616_06150, cobT (KI616_14385).
7. N1-(5-Phospho-alpha-D-ribosyl)-5,6-dimethylbenzimidazole => alpha-Ribazole. N1-(5-Phospho-alpha-D-ribosyl)-5,6-dimethylbenzimidazole + H2O <=> alpha-Ribazole + Orthophosphate (R04594, EC 3.1.3.73). Catalysed by alpha-ribazole phosphatase: KI616_14375.
8. Adenosine-GDP-cobinamide + alpha-Ribazole => Cobamide coenzyme. Cobamide coenzyme + GMP <=> Adenosine-GDP-cobinamide + alpha-Ribazole (R05223, EC 2.7.8.26). Catalysed by adenosylcobinamide-GDP ribazoletransferase: KI616_14380.

Siroheme biosynthesis, glutamyl-tRNA => siroheme (module M00846, complete in this genome):
1. L-Glutamyl-tRNA(Glu) => (S)-4-Amino-5-oxopentanoate. Reaction R04109 (hemA), as in step 2 of module M00121.
2. (S)-4-Amino-5-oxopentanoate => 5-Aminolevulinate. Reaction R02272 (hemL, KI616_13510, KI616_16530, KI616_20930), as in step 3 of module M00121.
3. 5-Aminolevulinate => Porphobilinogen. Reaction R00036 (hemB), as in step 4 of module M00121.
4. Porphobilinogen => Hydroxymethylbilane. Reaction R00084 (hemC), as in step 5 of module M00121.
5. Hydroxymethylbilane => Uroporphyrinogen III. Reaction R03165 (KI616_20085), as in step 6 of module M00121.
6. Uroporphyrinogen III => Precorrin 2. 2 S-Adenosyl-L-methionine + Uroporphyrinogen III <=> 2 S-Adenosyl-L-homocysteine + Precorrin 2 (R03194, EC 2.1.1.107). Catalysed by uroporphyrin-III C-methyltransferase / precorrin-2 dehydrogenase / sirohydrochlorin ferrochelatase: cobA (KI616_02560), cobA (KI616_18960); uroporphyrin-III C-methyltransferase: cobA (KI616_19080); uroporphyrinogen III methyltransferase / synthase: KI616_20085.
7. Precorrin 2 => Sirohydrochlorin. Precorrin 2 + NAD+ <=> Sirohydrochlorin + NADH + H+ (R03947, EC 1.3.1.76). Catalysed by uroporphyrin-III C-methyltransferase / precorrin-2 dehydrogenase / sirohydrochlorin ferrochelatase: cobA.
8. Sirohydrochlorin => Siroheme. Siroheme + 2 H+ <=> Fe2+ + Sirohydrochlorin (R02864, EC 4.99.1.4). Catalysed by uroporphyrin-III C-methyltransferase / precorrin-2 dehydrogenase / sirohydrochlorin ferrochelatase: cobA.

Further reactions:
  Sirohydrochlorin => Cobalt-sirohydrochlorin. Sirohydrochlorin + Cobalt ion <=> Cobalt-sirohydrochlorin + 2 H+ (R05807, EC 4.99.1.3). Catalysed by sirohydrochlorin cobaltochelatase: KI616_12420.
  Cobyrinate => Cob(II)yrinate a,c diamide. Cobyrinate + 2 L-Glutamine + 2 ATP + 2 H2O <=> Cob(II)yrinate a,c diamide + 2 L-Glutamate + 2 ADP + 2 Orthophosphate (R05815, EC 6.3.5.11). Catalysed by cobyrinic acid a,c-diamide synthase: KI616_02575, KI616_14480.
  Hydrogenobyrinate => Hydrogenobyrinate a,c diamide. Hydrogenobyrinate + 2 L-Glutamine + 2 ATP + 2 H2O <=> Hydrogenobyrinate a,c diamide + 2 Orthophosphate + 2 L-Glutamate + 2 ADP (R05224, EC 6.3.5.9). Catalysed by cobyrinic acid a,c-diamide synthase: KI616_02575, KI616_14480.
  Hydrogenobyrinate a,c diamide => Cob(II)yrinate a,c diamide. Hydrogenobyrinate a,c diamide + Cobalt ion + ATP + H2O <=> Cob(II)yrinate a,c diamide + Orthophosphate + ADP + H+ (R05227, EC 6.6.1.2). Catalysed by cobaltochelatase CobN: cobN (KI616_04805).
  Coproporphyrin III => Fe-coproporphyrin III. Fe-coproporphyrin III + 2 H+ <=> Coproporphyrin III + Fe2+ (R11329, EC 4.99.1.9). Catalysed by protoporphyrin/coproporphyrin ferrochelatase: hemH.
  Siroheme => 12,18-Didecarboxysiroheme. Siroheme <=> 12,18-Didecarboxysiroheme + 2 CO2 (R12000, EC 4.1.1.111). Catalysed by siroheme decarboxylase: KI616_18925, KI616_18930, KI616_18935.
  Cob(I)yrinate a,c diamide => Adenosyl cobyrinate a,c diamide. Cob(I)yrinate a,c diamide + ATP <=> Adenosyl cobyrinate a,c diamide + Triphosphate (R05220, EC 2.5.1.17). Catalysed by cob(I)alamin adenosyltransferase: KI616_00705; cob(I)alamin adenosyltransferase: cobO.
  Uroporphyrinogen I => Coproporphyrinogen I. Uroporphyrinogen I <=> Coproporphyrinogen I + 4 CO2 (R04972, EC 4.1.1.37). Catalysed by uroporphyrinogen decarboxylase: hemE.
  Fe2+ => Fe3+. Oxygen + 4 Fe2+ + 4 H+ <=> 4 Fe3+ + 2 H2O (R00078, EC 1.16.3.1). Catalysed by bacterioferritin: KI616_07095, bfr (KI616_26630).
  Heme => Heme O. Heme + H2O + trans,trans-Farnesyl diphosphate <=> Heme O + Diphosphate (R07411, EC 2.5.1.141). Catalysed by heme o synthase: KI616_22820.
  Heme O => Heme A. Heme O + H2O + 2 Acceptor <=> Heme A + 2 Reduced acceptor (R07412, EC 1.17.99.9). Catalysed by heme a synthase: KI616_22825.
  Heme => Biliverdin-IX-delta + Fe2+. Heme + 3 Reduced acceptor + 3 Oxygen <=> Biliverdin-IX-delta + CO + Fe2+ + 3 Acceptor + 3 H2O (R11816, EC 1.14.99.58). Catalysed by heme oxygenase (biliverdin-IX-beta and delta-forming): KI616_17400.
  Heme => Biliverdin-IX-beta + Fe2+. Heme + 3 Reduced acceptor + 3 Oxygen <=> Biliverdin-IX-beta + CO + Fe2+ + 3 Acceptor + 3 H2O (R11817, EC 1.14.99.58). Catalysed by heme oxygenase (biliverdin-IX-beta and delta-forming): KI616_17400.
  Dihydro-heme d1 => Heme d1. Dihydro-heme d1 + Acceptor <=> Heme d1 + Reduced acceptor (R12698). Catalysed by dihydro-heme d1 dehydrogenase: KI616_18915.
  Cob(I)alamin => Cobamide coenzyme. ATP + Cob(I)alamin <=> Triphosphate + Cobamide coenzyme (R01492, EC 2.5.1.17). Catalysed by cob(I)alamin adenosyltransferase: KI616_00705; cob(I)alamin adenosyltransferase: cobO.
  Cobinamide => Adenosyl cobinamide. ATP + Cobinamide <=> Triphosphate + Adenosyl cobinamide (R07268, EC 2.5.1.17). Catalysed by cob(I)alamin adenosyltransferase: KI616_00705; cob(I)alamin adenosyltransferase: cobO.

Modules complete in this genome:
  Heme biosynthesis, plants and bacteria, glutamate => heme (M00121)
  Cobalamin biosynthesis, cobyrinate a,c-diamide => cobalamin (M00122)
  Siroheme biosynthesis, glutamyl-tRNA => siroheme (M00846)
